Organism: Beta vulgaris
Source: MapMan bin assignment (PLAZA 5.0)

Genes assigned to this bin (1):
- EL10Ac7g17225

MapMan bin: Cell wall organisation > pectin > rhamnogalacturonan I > modification and degradation > rhamnogalacturonan-I O-acetyltransferase (TBL)
Identifier: 21.3.2.2.2
Parent bin: Cell wall organisation > pectin > rhamnogalacturonan I > modification and degradation
